Organism: Miscanthus sinensis
Source: MapMan bin assignment (PLAZA 5.0)

Genes assigned to this bin (3):
- Misin01G476600
- Misin02G469300
- Misin03G238600

MapMan bin: Protein homeostasis > proteolysis > serine-type peptidase activities > S8-class protease (subtilisin) families > protease (SBT3)
Identifier: 19.4.2.1.3
Parent bin: Protein homeostasis > proteolysis > serine-type peptidase activities > S8-class protease (subtilisin) families
